# Protein modification > phosphorylation > TKL protein kinase superfamily > LRR-XIII protein kinase families > protein kinase (LRR-XIIIa)

Organism: Populus trichocarpa
Source: MapMan bin assignment (PLAZA 5.0)

Genes assigned to this bin (4):
LOC18094049, LOC7465483, LOC7484755, LOC7491362

Identifier: 18.4.1.13.1
Parent bin: Protein modification > phosphorylation > TKL protein kinase superfamily > LRR-XIII protein kinase families
